Pathway: RNA polymerase - Microbacterium jiangjiandongii
KEGG pathway mji03020
Organism: Microbacterium jiangjiandongii (Prokaryotes > Bacteria > Actinomycetota > Microbacterium)
Genes are placed on KEGG's reference pathway by orthology. The organism may not use every step.
Only part of this genome's gene assignments is listed here.
Class: Genetic Information Processing > Transcription

## Genes
- rpoZ (QNO14_06180): DNA-directed RNA polymerase subunit omega [K03060; EC 2.7.7.6]
